Carbohydrate-active enzymes of one genome, by CAZy family (locus or protein name [GenBank protein]).
Glycoside Hydrolases (GH) in 37 proteins; GlycosylTransferases (GT) in 21 proteins; Polysaccharide Lyases (PL) in 2 proteins; Carbohydrate Esterases (CE) in 3 proteins; Carbohydrate-Binding Modules (CBM) in 16 proteins

GH1 (3): WN978_01687 [XUP31310.1]; WN978_01092 [XUP30720.1]; WN978_01052 [XUP30681.1]
GH2+CBM71+CBM71 (1): WN978_00675 [XUP30307.1]
GH8 (1): WN978_00618 [XUP30250.1]
GH13 (5): WN978_00452 [XUP30086.1]; WN978_01048 (fragment) [XUP30677.1]; WN978_01620 [XUP31243.1]; WN978_00339 [XUP29995.1]; WN978_00719 [XUP30351.1]
GH20 (1): WN978_01837 [XUP31460.1]
GH20+GH20 (1): WN978_00051 [XUP29739.1]
GH23 (2): WN978_01057 [XUP30686.1]; WN978_00762 [XUP30394.1]
GH25 (1): WN978_01115 [XUP30743.1]
GH29 (1): WN978_01842 [XUP31465.1]
GH29+CBM32 (1): WN978_00313 [XUP29969.1]
GH32 (1): WN978_01512 [XUP31135.1]
GH35 (1): WN978_00053 [XUP29741.1]
GH36 (1): WN978_00448 [XUP30082.1]
GH38 (1): WN978_01839 [XUP31462.1]
GH53+CBM61 (1): WN978_01089 [XUP30717.1]
GH73 (1): WN978_01209 [XUP30837.1]
GH77 (1): WN978_00126 [XUP29814.1]
GH88 (1): WN978_00321 [XUP29977.1]
GH92 (1): WN978_01841 [XUP31464.1]
GH95 (1): WN978_00336 [XUP29992.1]
GH101+CBM32 (1): WN978_01598 [XUP31221.1]
GH125 (1): WN978_01840 [XUP31463.1]
GT1 (1): WN978_01747 [XUP31370.1]
GT2 (5): WN978_00579 [XUP30211.1]; WN978_01608 [XUP31231.1]; WN978_00733 [XUP30365.1]; WN978_00617 [XUP30249.1]; WN978_01817 [XUP31440.1]
GT4 (4): WN978_01612 [XUP31235.1]; WN978_01159 [XUP30787.1]; WN978_01611 [XUP31234.1]; WN978_01158 [XUP30786.1]
GT5 (1): WN978_00980 [XUP30609.1]
GT28 (1): WN978_01397 [XUP31022.1]
GT35 (1): WN978_00127 [XUP29815.1]
GT51 (3): WN978_00200 [XUP29871.1]; WN978_01596 [XUP31219.1]; WN978_00132 [XUP29820.1]
GT113 (1): WN978_01604 [XUP31227.1]
GT119 (2): WN978_01167 [XUP30795.1]; WN978_01331 [XUP30956.1]
GT121 (1): WN978_00453 [XUP30087.1]
GT125 (1): WN978_01607 [XUP31230.1]
PL12 (1): WN978_00326 [XUP29982.1]
CE4 (1): WN978_01326 [XUP30951.1]
CE7 (1): WN978_00537 [XUP30169.1]
CE9 (1): WN978_00177 [XUP29848.1]
CBM32+GH20+CBM32+GH84+CBM32+CBM32+CBM32 (1): WN978_01597 [XUP31220.1]
CBM32+GH85 (1): WN978_00357 [XUP30013.1]
CBM34+GH13 (1): WN978_00672 [XUP30304.1]
CBM40+GH33 (1): WN978_00538 [XUP30170.1]
CBM41+CBM41+CBM48+GH13 (1): WN978_01674 [XUP31297.1]
CBM41+CBM48+GH13 (1): WN978_00975 [XUP30604.1]
CBM48+GH13 (1): WN978_00977 [XUP30606.1]
CBM50 (2): WN978_00170 [XUP29841.1]; WN978_01812 [XUP31435.1]
CBM70+PL8 (1): WN978_00315 [XUP29971.1]

The entry described above is Streptococcus oralis subsp. tigurinus J22.